MapMan bin: Cell cycle organisation > DNA replication > initiation > MCM8-9 auxiliary complex > component MCM8
Species: Aegilops tauschii
Database: MapMan bin assignment (PLAZA 5.0)
Identifier: 13.2.2.2.1
Parent bin: Cell cycle organisation > DNA replication > initiation > MCM8-9 auxiliary complex

Genes assigned to this bin (1):
- AET1Gv20690300
